Aspergillus neoniger CBS 115656 v1 (Aspneo1)

Carbohydrate-active enzymes of this genome, by CAZy family (JGI protein ids).
Taxonomy ID: 1196635
Lineage: cellular organisms; Eukaryota; Opisthokonta; Fungi; Dikarya; Ascomycota; saccharomyceta; Pezizomycotina; leotiomyceta; Eurotiomycetes; Eurotiomycetidae; Eurotiales; Aspergillaceae; Aspergillus; Aspergillus subgen. Circumdati
PMID: 30349117
Glycoside Hydrolases (GH) in 249 proteins; GlycosylTransferases (GT) in 124 proteins; Polysaccharide Lyases (PL) in 9 proteins; Carbohydrate Esterases (CE) in 18 proteins; Auxiliary Activitys (AA) in 62 proteins; Carbohydrate-Binding Modules (CBM) in 56 proteins

GH1
  414286
  155286
GH2
  301268
  452944
  463745
  378184
  443135
  430647
GH3
  307310
  394140
  407142
  322567
  382907
  309497
  300208
  379440
  350686
  450624
  358822
  419819
  386575
  360407
  438786
GH5
  438881
  383639
  98308
  122999
  349034
  352982
  339654
GH5+CBM1
  33763
  402707
GH6
  392609
GH7
  407502
GH7+CBM1
  347885
GH10
  417812
  426481
GH11
  299899
  321965
  363689
  366607
GH12
  227088
  380754
  410690
  333490
GH13
  378947
  374202
  332059
  376387
  353586
  375519
  392235
  365078
GH13+CBM20
  352395
GH13+GH133
  457155
GH13+GT5
  461532
  461636
  433247
  423492
  418114
GH15
  364649
GH15+CBM20
  380030
GH16
  273727
  339530
  229579
  305412
  73894
  347821
  373016
  403058
  386944
  417954
  55417
  304863
GH17
  33214
  111648
  402809
  325845
  320363
GH18
  328721
  400929
  375908
  353130
  397397
  302961
  377277
  373843
  439002
  384064
GH18+CBM18+GH18
  344563
GH20
  381445
  463279
  381484
GH26
  379071
GH27
  443126
  375309
GH27+CBM13
  372944
GH27+CBMnc
  44257
GH28
  375413
  456325
  316229
  115517
  315601
  332695
  329252
  411281
  375084
  212816
  391160
  443491
  350639
  451252
  317557
  199972
  389882
  367598
  380120
GH29
  460977
GH30
  339702
GH31
  358423
  328831
  222210
  410936
  420428
  354112
  309925
GH32
  411056
  376890
  350457
GH33
  162648
GH35
  417937
  395421
  402675
  382862
  460792
GH36
  354719
  462646
GH37
  389801
GH38
  375356
GH43
  400766
  345967
  363207
  348890
  408116
  301812
  412831
  305288
GH43+CBM35
  326186
GH43+CBM91
  369583
GH43+CBMnc
  432701
GH47
  376375
  401103
  316159
  296651
  299098
  366499
GH51
  366689
  437050
  372142
  446882
GH53
  462833
GH54+CBM42
  351053
GH55
  424739
  296268
GH62
  378655
GH63
  373234
GH65+CBMnc
  381353
GH67
  378791
GH71
  217015
  377514
  443304
  400928
  326379
  375892
GH71+CBM24+CBM24+CBM24
  419739
GH71+CBM24+CBM24+CBM24+CBM24
  443247
GH72
  376022
  311836
  64555
GH72+CBM43
  367491
  377588
  421368
  462678
GH74+CBM1
  463277
GH75
  320251
  451176
GH76
  136931
  408608
  362401
  305929
  448237
  343470
  326094
  459104
  376035
  302840
GH78
  423860
  300836
  376950
  446622
  445954
  322381
  418291
GH79
  405730
  376181
  406428
GH81
  452527
GH88
  443118
GH92
  348861
  367866
  380910
  348254
  333145
GH93
  376097
GH95
  348879
  398903
GH105
  399269
  41025
GH114
  411746
  21788
GH125
  365124
GH128
  372391
  55630
GH131
  454574
GH132
  379211
  411148
GH135
  375325
  463197
  416126
GH142
  378608
GHnc
  376613
  300962
  17107
  303864
  308478
  412351
  351998
GT1
  368480
  298606
  132903
  379508
  358236
  395636
  403153
  404725
  334607
  403745
  437399
GT2
  316721
  393251
  434708
  427566
  380262
  402951
  461788
  397160
  320329
  306378
  440033
  419109
  317671
  432982
  322638
  458742
  302196
GT3
  385317
GT4
  418599
  300721
  411446
  339971
  331774
  436417
  344162
  377199
  316411
GT8
  192558
  463981
  347184
  416953
  416927
GT15
  186179
  380937
  99148
GT20
  94586
  310708
  376143
  434502
  426990
  369061
GT21
  140132
GT22
  402077
  403244
  304075
  152105
GT24
  325562
GT31
  49045
  426319
  379474
GT32
  451232
  380081
  357207
  384026
  447542
  411202
  299790
  122475
  110816
  417804
  464012
GT33
  350254
GT34
  458932
  299919
GT35
  445357
GT39
  375624
  377662
  438701
GT41
  423714
GT48
  132042
GT50
  380696
GT57
  365144
  424703
GT58
  394060
GT59
  408005
GT62
  355058
  389242
  410248
GT66
  356707
GT69
  375479
  410500
  373372
  214463
  214136
  321944
GT71
  376398
  373027
  119697
  167648
GT76
  431700
  358698
GT90
  327910
  229595
  417226
GTnc
  366595
  26110
  443692
  410369
  334835
  376964
  323492
  399943
  59297
  420476
  416169
  376070
  419197
  423838
PL1
  399558
  428304
  335540
  356461
  449353
  199785
PL4
  358837
PL27
  425545
PL42
  376182
CE1
  463351
CE4
  435665
CE5
  390635
  406722
  357875
  362747
CE8
  367512
  356270
  379157
CE9
  375563
CE12
  443688
  390896
CE16
  437026
  397866
CEnc
  425486
  440011
AA1
  310418
  295862
  431977
  410058
  366218
  402151
  383762
  458443
  121011
  438127
  433815
  342734
  444776
  446768
AA2
  375930
  354468
AA3
  442226
  330377
  422566
  184782
  423869
  41016
  405714
  456494
  349905
  463633
  463120
  370087
  455743
  461563
  436511
  404494
  380742
  322664
  350911
  422539
  373181
  375561
  380780
  451249
  438361
  446673
  434917
  378330
  398315
AA6
  329884
AA7
  40735
  460944
  369484
AA8+AA3
  309732
AA9
  317850
  110145
  307674
AA9+CBM1
  445951
  376107
  350669
AA11
  450129
  373172
  218947
AA16
  3944
AAnc
  450315
CBM1+GH6
  452276
CBM14
  442581
CBM18+CBM18
  420217
  266077
CBM18+CBM18+GH18
  411464
  450612
  446337
CBM18+CE4+CBM18
  396992
CBM18+GH16
  127255
  399901
CBM21
  16148
CBM48
  372242
  167660
CBM48+GH13
  380915
CBM50+CBM18+CBM18+CBM18
  316179
CBM50+CBM50
  222770
  450253
  411463
CBM50+CBM50+CBM18+GH18
  286922
  400759
  269533
CBM50+CBM50+CBM50
  404513
  435923
CBM50+CBM50+CBM50+CBM50
  393846
  343434
  373848
CBM50+GH18
  411177
CBM63
  430182
CBM87+CE18
  305115